D-ribose degradation in Cognatiyoonia sediminum

Class: Carbohydrate metabolism. Proteins placed by automatic annotation (unreviewed entries).

Sub-pathway: D-ribose 5-phosphate from beta-D-ribopyranose
Step 2 of 2: ribokinase (EC 2.7.1.15). Genes: rbsK (SAMN05444003_2212, A0A1M5QMP9)
  D-ribose + ATP = D-ribose 5-phosphate + ADP + H(+) [RHEA:13697]
